A KEGG organism pathway
Organism: Streptomyces lincolnensis (Prokaryotes > Bacteria > Actinomycetota > Streptomyces)
Derived from the reference map by orthology, which does not show that the pathway is active here.

Reaction sequence 1 (genes listed for only part of it)
Step 1: L-Tryptophan => L-Formylkynurenine. L-Tryptophan + Oxygen <=> L-Formylkynurenine (R00678, EC 1.13.11.11). Catalysed by tryptophan 2,3-dioxygenase: SLINC_4600, SLINC_8373.
Step 2: L-Formylkynurenine => L-Kynurenine. Reaction R01959. No gene is listed for this step.
Step 3: L-Kynurenine => 3-Hydroxy-L-kynurenine. Reaction R01960. No gene is listed for this step.
Step 4: 3-Hydroxy-L-kynurenine => 3-Hydroxyanthranilate. 3-Hydroxy-L-kynurenine + H2O <=> 3-Hydroxyanthranilate + L-Alanine (R02668, EC 3.7.1.3). Catalysed by kynureninase: SLINC_4601, SLINC_8374.
Step 5: 3-Hydroxyanthranilate => 2-Amino-3-carboxymuconate semialdehyde. Reaction R02665. No gene is listed for this step.
Step 6: 2-Amino-3-carboxymuconate semialdehyde => 2-Aminomuconate semialdehyde. 2-Amino-3-carboxymuconate semialdehyde <=> 2-Aminomuconate semialdehyde + CO2 (R04323, EC 4.1.1.45). Catalysed by aminocarboxymuconate-semialdehyde decarboxylase: SLINC_0703.
Step 7: 2-Aminomuconate semialdehyde => 2-Aminomuconate. 2-Aminomuconate semialdehyde + NAD+ + H2O <=> 2-Aminomuconate + H+ + NADH (R03889, EC 1.2.1.32). Catalysed by aminomuconate-semialdehyde/2-hydroxymuconate-6-semialdehyde dehydrogenase: SLINC_8207.

Further reactions
  3-Hydroxyanthranilate => Cinnavalininate. 2 3-Hydroxyanthranilate + 4 Oxygen <=> Cinnavalininate + 2 Superoxide + 2 Hydrogen peroxide + 2 H+ (R02670, EC 1.11.1.21, 1.11.1.6). Catalysed by catalase: SLINC_6932, SLINC_7999; catalase-peroxidase: SLINC_6316.
  Indole-3-acetaldehyde => Indole-3-acetate. Indole-3-acetaldehyde + NAD+ + H2O <=> Indole-3-acetate + NADH + H+ (R02678, EC 1.2.1.3). Catalysed by aldehyde dehydrogenase (NAD+): SLINC_0085, SLINC_0529, SLINC_0879, SLINC_1944, SLINC_2658, SLINC_4743, SLINC_5296.
  (Indol-3-yl)acetamide => Indole-3-acetate. (Indol-3-yl)acetamide + H2O <=> Indole-3-acetate + Ammonia (R03096, EC 3.5.1.4). Catalysed by amidase: SLINC_1248, SLINC_7352, SLINC_7413, SLINC_8078.
  3-Indoleacetonitrile => (Indol-3-yl)acetamide. (Indol-3-yl)acetamide <=> 3-Indoleacetonitrile + H2O (R04020, EC 4.2.1.84). Catalysed by nitrile hydratase subunit alpha: SLINC_3328; nitrile hydratase subunit beta: SLINC_3329.
  L-Formylkynurenine => Formylanthranilate. L-Formylkynurenine + H2O <=> Formylanthranilate + L-Alanine (R03936, EC 3.7.1.3). Catalysed by kynureninase: SLINC_4601, SLINC_8374.
  L-Kynurenine => Anthranilate. L-Kynurenine + H2O <=> Anthranilate + L-Alanine (R00987, EC 3.7.1.3). Catalysed by kynureninase: SLINC_4601, SLINC_8374.
  2-Oxoadipate => Glutaryl-CoA. 2-Oxoadipate + CoA + NAD+ <=> Glutaryl-CoA + CO2 + NADH + H+ (R01933, EC 1.2.1.-). Catalysed by dihydrolipoyl dehydrogenase: SLINC_0022, SLINC_0678, SLINC_2514.
  Glutaryl-CoA => Crotonoyl-CoA. Glutaryl-CoA + Electron-transferring flavoprotein <=> Crotonoyl-CoA + Reduced electron-transferring flavoprotein + CO2 (R02488, EC 1.3.8.6). Catalysed by glutaryl-CoA dehydrogenase: SLINC_2000, SLINC_7478, SLINC_8480.
  Crotonoyl-CoA => (S)-3-Hydroxybutanoyl-CoA. (S)-3-Hydroxybutanoyl-CoA <=> Crotonoyl-CoA + H2O (R03026, EC 4.2.1.17). Catalysed by enoyl-CoA hydratase: SLINC_5880; 3-hydroxyacyl-CoA dehydrogenase / enoyl-CoA hydratase / 3-hydroxybutyryl-CoA epimerase: SLINC_7164.
  (S)-3-Hydroxybutanoyl-CoA => Acetoacetyl-CoA. (S)-3-Hydroxybutanoyl-CoA + NAD+ <=> Acetoacetyl-CoA + NADH + H+ (R01975, EC 1.1.1.35). Catalysed by 3-hydroxyacyl-CoA dehydrogenase / enoyl-CoA hydratase / 3-hydroxybutyryl-CoA epimerase: SLINC_7164.
  Acetoacetyl-CoA => Acetyl-CoA. 2 Acetyl-CoA <=> CoA + Acetoacetyl-CoA (R00238, EC 2.3.1.9). Catalysed by acetyl-CoA C-acetyltransferase: SLINC_0573, SLINC_3505, SLINC_5788, SLINC_7163.
  5-Hydroxyindoleacetaldehyde => 5-Hydroxyindoleacetate. 5-Hydroxyindoleacetaldehyde + NAD+ + H2O <=> 5-Hydroxyindoleacetate + H+ + NADH (R04903, EC 1.2.1.3). Catalysed by aldehyde dehydrogenase (NAD+): SLINC_0085, SLINC_0529, SLINC_0879, SLINC_1944, SLINC_2658, SLINC_4743, SLINC_5296.
  Melatonin => 6-Hydroxymelatonin. Melatonin + [Reduced NADPH---hemoprotein reductase] + Oxygen <=> 6-Hydroxymelatonin + [Oxidized NADPH---hemoprotein reductase] + H2O (R03629, EC 1.14.14.1). Catalysed by cytochrome P450 / NADPH-cytochrome P450 reductase: SLINC_7669.

Name of this pathway: Tryptophan metabolism - Streptomyces lincolnensis
KEGG pathway sls00380
Class: Metabolism > Amino acid metabolism
